A KEGG organism pathway
Organism: Methyloraptor flagellatus (Prokaryotes > Bacteria > Alphaproteobacteria > Methyloraptor)
Derived from the reference map by orthology, which does not show that the pathway is active here.
Only part of this genome's gene assignments is listed here.

Reactions:
- D-Xylulose <=> D-Xylulose 5-phosphate. ATP + D-Xylulose <=> ADP + D-Xylulose 5-phosphate (R01639, EC 2.7.1.17). Catalysed by xylulokinase: xylB (ABS361_07535), xylB (ABS361_14770).
- D-Glucose 1-phosphate => UDP-glucose. UTP + D-Glucose 1-phosphate <=> Diphosphate + UDP-glucose (R00289, EC 2.7.7.9). Catalysed by UTP--glucose-1-phosphate uridylyltransferase: galU (ABS361_21935).
- D-Glucuronate <=> D-Fructuronate (R01482, EC 5.3.1.12). Catalysed by glucuronate isomerase: uxaC (ABS361_14785).
- D-Galacturonate <=> D-Tagaturonate (R01983, EC 5.3.1.12). Catalysed by glucuronate isomerase: uxaC.
- 3-Dehydro-L-gulonate => 3-Dehydro-L-gulonate 6-phosphate. 3-Dehydro-L-gulonate + ATP <=> 3-Dehydro-L-gulonate 6-phosphate + ADP (R07127, EC 2.7.1.53). Catalysed by L-xylulokinase: ABS361_15895.
- L-Xylulose <=> L-Xylulose 5-phosphate. ATP + L-Xylulose <=> ADP + L-Xylulose 5-phosphate (R01901, EC 2.7.1.53). Catalysed by L-xylulokinase: ABS361_15895.
- D-Xylose <=> D-Xylulose (R01432, EC 5.3.1.5). Catalysed by xylose isomerase: xylA (ABS361_15140).
- D-Ribulose 5-phosphate <=> D-Xylulose 5-phosphate (R01529, EC 5.1.3.1). Catalysed by ribulose-phosphate 3-epimerase: rpe (ABS361_11725).

This pathway is Pentose and glucuronate interconversions - Methyloraptor flagellatus.
KEGG pathway mflg00040
Class: Metabolism > Carbohydrate metabolism
